Organism: Phyllostachys edulis
Source: MapMan bin assignment (PLAZA 5.0)

Component CSN1 (2):
PH02Gene00936, PH02Gene13390

Component CSN2 (2):
PH02Gene16029 PH02Gene38056

Component CSN3 (3):
PH02Gene12314, PH02Gene16140, PH02Gene26321

Component CSN4 (3):
PH02Gene01592, PH02Gene29018, PH02Gene39070

Component CSN5 (2):
PH02Gene00450, PH02Gene33660

Component CSN6 (2):
PH02Gene07547, PH02Gene46603

Component CSN7 (6):
PH02Gene13105, PH02Gene16741, PH02Gene17728, PH02Gene37403, PH02Gene42698, PH02Gene43644

Component CSN8 (3):
PH02Gene14554, PH02Gene22540, PH02Gene23909

MapMan bin: Protein homeostasis > ubiquitin-proteasome system > ubiquitin-fold protein deconjugation > RUB deconjugation > COP9 signalosome complex
Identifier: 19.2.3.3.1
Parent bin: Protein homeostasis > ubiquitin-proteasome system > ubiquitin-fold protein deconjugation > RUB deconjugation
Child terms with annotated genes: Protein homeostasis > ubiquitin-proteasome system > ubiquitin-fold protein deconjugation > RUB deconjugation > COP9 signalosome complex > component CSN1 (2); Protein homeostasis > ubiquitin-proteasome system > ubiquitin-fold protein deconjugation > RUB deconjugation > COP9 signalosome complex > component CSN2 (2); Protein homeostasis > ubiquitin-proteasome system > ubiquitin-fold protein deconjugation > RUB deconjugation > COP9 signalosome complex > component CSN3 (3); Protein homeostasis > ubiquitin-proteasome system > ubiquitin-fold protein deconjugation > RUB deconjugation > COP9 signalosome complex > component CSN4 (3); Protein homeostasis > ubiquitin-proteasome system > ubiquitin-fold protein deconjugation > RUB deconjugation > COP9 signalosome complex > component CSN5 (2); Protein homeostasis > ubiquitin-proteasome system > ubiquitin-fold protein deconjugation > RUB deconjugation > COP9 signalosome complex > component CSN6 (2); Protein homeostasis > ubiquitin-proteasome system > ubiquitin-fold protein deconjugation > RUB deconjugation > COP9 signalosome complex > component CSN7 (6); Protein homeostasis > ubiquitin-proteasome system > ubiquitin-fold protein deconjugation > RUB deconjugation > COP9 signalosome complex > component CSN8 (3)
